Glycerophospholipid metabolism - Polycladomyces abyssicola
KEGG pathway pabs00564
Organism: Polycladomyces abyssicola (Prokaryotes > Bacteria > Bacilli > Polycladomyces)
Genes are placed on KEGG's reference pathway by orthology. The organism may not use every step.
Class: Metabolism > Lipid metabolism

Phosphatidylcholine (PC) biosynthesis, PE => PC (module M00091, complete in this genome)
Step 1: Phosphatidylethanolamine => Phosphatidyl-N-methylethanolamine. S-Adenosyl-L-methionine + Phosphatidylethanolamine <=> S-Adenosyl-L-homocysteine + Phosphatidyl-N-methylethanolamine (R02056, EC 2.1.1.17). Catalysed by phosphatidylethanolamine/phosphatidyl-N-methylethanolamine N-methyltransferase: PmtA (JIR001_07640).
Step 2: Phosphatidyl-N-methylethanolamine => Phosphatidyl-N-dimethylethanolamine. S-Adenosyl-L-methionine + Phosphatidyl-N-methylethanolamine <=> S-Adenosyl-L-homocysteine + Phosphatidyl-N-dimethylethanolamine (R03424, EC 2.1.1.71). Catalysed by phosphatidylethanolamine/phosphatidyl-N-methylethanolamine N-methyltransferase: PmtA.
Step 3: Phosphatidyl-N-dimethylethanolamine => Phosphatidylcholine. S-Adenosyl-L-methionine + Phosphatidyl-N-dimethylethanolamine <=> S-Adenosyl-L-homocysteine + Phosphatidylcholine (R01320, EC 2.1.1.71). Catalysed by phosphatidylethanolamine/phosphatidyl-N-methylethanolamine N-methyltransferase: PmtA.

Phosphatidylethanolamine (PE) biosynthesis, PA => PS => PE (module M00093, complete in this genome)
Step 1: Phosphatidate => CDP-diacylglycerol. CTP + Phosphatidate <=> Diphosphate + CDP-diacylglycerol (R01799, EC 2.7.7.41). Catalysed by phosphatidate cytidylyltransferase: cdsA (JIR001_18560).
Step 2: CDP-diacylglycerol => Phosphatidylserine. CDP-diacylglycerol + L-Serine <=> CMP + Phosphatidylserine (R01800, EC 2.7.8.8). Catalysed by CDP-diacylglycerol---serine O-phosphatidyltransferase: pssA (JIR001_01450).
Step 3: Phosphatidylserine => Phosphatidylethanolamine. Phosphatidylserine <=> Phosphatidylethanolamine + CO2 (R02055, EC 4.1.1.65). Catalysed by phosphatidylserine decarboxylase: JIR001_23440.

Further reactions
* 1,2-Diacyl-sn-glycerol => Phosphatidate. ATP + 1,2-Diacyl-sn-glycerol <=> ADP + Phosphatidate (R02240, EC 2.7.1.107). Catalysed by diacylglycerol kinase (ATP): JIR001_21980; diacylglycerol kinase (ATP): JIR001_17790, JIR001_24440, JIR001_27610.
* sn-Glycero-3-phosphocholine => sn-Glycerol 3-phosphate + Choline. sn-Glycero-3-phosphocholine + H2O <=> Choline + sn-Glycerol 3-phosphate (R01030, EC 3.1.4.46). Catalysed by glycerophosphoryl diester phosphodiesterase: glpQ_2 (JIR001_20800), glpQ_1 (JIR001_01000).
* sn-Glycerol 3-phosphate <=> Glycerone phosphate. sn-Glycerol 3-phosphate + NAD+ <=> Glycerone phosphate + NADH + H+ (R00842, EC 1.1.1.94). Catalysed by glycerol-3-phosphate dehydrogenase (NAD(P)+): gpsA (JIR001_15550).
* 1-Acyl-sn-glycerol 3-phosphate => Phosphatidate. Phosphatidate + CoA <=> 1-Acyl-sn-glycerol 3-phosphate + Acyl-CoA (R02241, EC 2.3.1.51). Catalysed by 1-acyl-sn-glycerol-3-phosphate acyltransferase: JIR001_15450.
* sn-Glycerol 1-phosphate => Heptaprenylglyceryl phosphate. sn-Glycerol 1-phosphate + all-trans-Heptaprenyl diphosphate <=> Heptaprenylglyceryl phosphate + Diphosphate (R12699, EC 2.5.1.-). Catalysed by heptaprenylglyceryl phosphate synthase: pcrB (JIR001_04030).
* Heptaprenylglycerol => Diacetylheptaprenylglycerol. Heptaprenylglycerol + 2 Acetyl-CoA <=> Diacetylheptaprenylglycerol + 2 CoA (R12701, EC 2.3.1.-). Catalysed by heptaprenylglycerol acetyltransferase: JIR001_29230.
* sn-Glycerol 3-phosphate <=> Glycerone phosphate. sn-Glycerol 3-phosphate + NADP+ <=> Glycerone phosphate + NADPH + H+ (R00844, EC 1.1.1.94). Catalysed by glycerol-3-phosphate dehydrogenase (NAD(P)+): gpsA.
* sn-Glycerol 3-phosphate <=> Glycerone phosphate. sn-Glycerol 3-phosphate + FAD <=> Glycerone phosphate + FADH2 (R00848, EC 1.1.5.3). Catalysed by glycerol-3-phosphate dehydrogenase: glpD (JIR001_13410).
* sn-Glycerol 3-phosphate => 1-Acyl-sn-glycerol 3-phosphate. Acyl phosphate + sn-Glycerol 3-phosphate <=> 1-Acyl-sn-glycerol 3-phosphate + Orthophosphate (R12241, EC 2.3.1.275). Catalysed by acyl phosphate:glycerol-3-phosphate acyltransferase: plsY2 (JIR001_15540), JIR001_04190.
* sn-Glycero-3-phosphoethanolamine => Ethanolamine + sn-Glycerol 3-phosphate. sn-Glycero-3-phosphoethanolamine + H2O <=> Ethanolamine + sn-Glycerol 3-phosphate (R01470, EC 3.1.4.46). Catalysed by glycerophosphoryl diester phosphodiesterase: glpQ_2, glpQ_1.
* CDP-diacylglycerol => Phosphatidylglycerophosphate. CDP-diacylglycerol + sn-Glycerol 3-phosphate <=> CMP + Phosphatidylglycerophosphate (R01801, EC 2.7.8.5). Catalysed by CDP-diacylglycerol---glycerol-3-phosphate 3-phosphatidyltransferase: pgsA_1 (JIR001_18000).
* CDP-diacylglycerol + Phosphatidylglycerol => Cardiolipin. Phosphatidylglycerol + CDP-diacylglycerol <=> Cardiolipin + CMP (R02030, EC 2.7.8.41). Catalysed by cardiolipin synthase (CMP-forming): pgsA_2 (JIR001_30200).
* Phosphatidylglycerol => Cardiolipin. 2 Phosphatidylglycerol <=> Cardiolipin + Glycerol (R07390, EC 2.7.8.-). Catalysed by cardiolipin synthase A/B: JIR001_04110.

Other genes on the map
* JIR001_28670: lysophospholipase [K01048; EC 3.1.1.5]

Modules complete in this genome
* Phosphatidylcholine (PC) biosynthesis, PE => PC (M00091)
* Phosphatidylethanolamine (PE) biosynthesis, PA => PS => PE (M00093)
